One subsystem of EMBL GEMs Actinophytocola xinjiangensis CGMCC 4 4663, a genome-scale metabolic model of Actinophytocola xinjiangensis CGMCC 4 4663: 90 reactions and 91 genes.
The model file names no subsystems; reactions are grouped by the subsystem or pathway that their identifiers have in BiGG, VMH, KEGG or MetaCyc, so a group may be only a fragment of its pathway.

1. 2 Phosphoglycolate transport inout via proton symport
   H+ [extracellular space] + 2-Phosphoglycolate [extracellular space] ⇌ 2-Phosphoglycolate [cytosol] + H+ [cytosol]

2. ACYSBMNt
   Acetyl-cystine-bimane [cytosol] ⇌ Acetyl-cystine-bimane [extracellular space]

3. L-arabinose transport via proton symport
   L-Arabinose [extracellular space] + H+ [extracellular space] ⇌ L-Arabinose [cytosol] + H+ [cytosol]
   Genes: WP_075131862.1

4. Arbutin transport via PEPPyr PTS
   Phosphoenolpyruvate [cytosol] + Arbutin [extracellular space] → Arbutin 6-phosphate [cytosol] + Pyruvate [cytosol]

5. BMNt
   Bimane [cytosol] ⇌ Bimane [extracellular space]

6. Butanesulfonate transport via ABC system
   ATP [cytosol] + H2O [cytosol] + Butanesulfonate [extracellular space] → ADP [cytosol] + H+ [cytosol] + Phosphate [cytosol] + Butanesulfonate [cytosol]
   Genes: WP_075132143.1 and WP_075132144.1 and WP_075132713.1

7. Calcium transport inout via proton antiporter
   Calcium [cytosol] + H+ [extracellular space] ⇌ H+ [cytosol] + Calcium [extracellular space]
   Genes: WP_075136927.1

8. Oligo-cellulose (6) transport via ABC system
   ATP [cytosol] + H2O [cytosol] + Cellulose (n=6 repeating units) [extracellular space] → ADP [cytosol] + H+ [cytosol] + Phosphate [cytosol] + Cellulose (n=6 repeating units) [cytosol]
   Genes: WP_075131975.1 and WP_075131976.1 and WP_075131977.1 and WP_075131978.1 and WP_075131979.1

9. Oligo-cellulose transport via ABC system
   ATP [cytosol] + H2O [cytosol] + Cellulose (n=4 repeating units) [extracellular space] → ADP [cytosol] + H+ [cytosol] + Phosphate [cytosol] + Cellulose (n=4 repeating units) [cytosol]
   Genes: WP_075131975.1 and WP_075131976.1 and WP_075131977.1 and WP_075131978.1 and WP_075131979.1

10. Cellobiose transport via ATP transporter
   ATP [cytosol] + H2O [cytosol] + Cellobiose [extracellular space] → ADP [cytosol] + H+ [cytosol] + Phosphate [cytosol] + Cellobiose [cytosol]
   Genes: WP_075131975.1 and WP_075131976.1 and WP_075131977.1 and WP_075131978.1 and WP_075131979.1

11. Choline transport via ABC system
   ATP [cytosol] + H2O [cytosol] + Choline [extracellular space] → ADP [cytosol] + Choline [cytosol] + H+ [cytosol] + Phosphate [cytosol]
   Genes: WP_075136709.1 and WP_075136710.1 and WP_075136711.1 and WP_075136712.1

12. Choline sulfate transport in via ABC system
   ATP [cytosol] + H2O [cytosol] + Choline sulfate [extracellular space] → ADP [cytosol] + H+ [cytosol] + Phosphate [cytosol] + Choline sulfate [cytosol]

13. Chloride transport via proton antiport (2:1) (periplasm)
   H+ [cytosol] + 2 Chloride [extracellular space] ⇌ 2 Chloride [cytosol] + H+ [extracellular space]

14. Cobalt (Co+2) transport via diffusion (extracellular to cytoplasm)
   Co2+ [cytosol] ⇌ Co2+ [extracellular space]
   Genes: WP_075130854.1

15. L-carnitine transport via ABC system
   ATP [cytosol] + H2O [cytosol] + L-Carnitine [extracellular space] → ADP [cytosol] + L-Carnitine [cytosol] + H+ [cytosol] + Phosphate [cytosol]
   Genes: WP_075136709.1 and WP_075136710.1 and WP_075136711.1 and WP_075136712.1

16. Dipeptide transport via ABC system  cgly
   ATP [cytosol] + H2O [cytosol] + Cys-Gly [extracellular space] → ADP [cytosol] + Cys-Gly [cytosol] + H+ [cytosol] + Phosphate [cytosol]
   Genes: WP_075136128.1 and WP_075136129.1 and WP_075136130.1 and WP_075136218.1

17. Ethanolamine transport inout via proton symport
   Ethanolamine [extracellular space] + H+ [extracellular space] → Ethanolamine [cytosol] + H+ [cytosol]
   Genes: WP_075138150.1

18. Ethanesulfonate transport via ABC system
   ATP [cytosol] + H2O [cytosol] + Ethanesulfonate [extracellular space] → ADP [cytosol] + H+ [cytosol] + Phosphate [cytosol] + Ethanesulfonate [cytosol]
   Genes: WP_075132143.1 and WP_075132144.1 and WP_075132713.1

19. Iron (II) transport via ABC system
   ATP [cytosol] + H2O [cytosol] + Fe2+ [extracellular space] → ADP [cytosol] + Fe2+ [cytosol] + H+ [cytosol] + Phosphate [cytosol]
   Genes: WP_075134958.1 or (WP_075138131.1 and WP_075138132.1)

20. Iron (III) transport via ABC system, EC 3.6.3.30
   ATP [cytosol] + H2O [cytosol] + Fe3+ [extracellular space] → ADP [cytosol] + Fe3+ [cytosol] + H+ [cytosol] + Phosphate [cytosol]
   Genes: WP_075138131.1 and WP_075138132.1

21. Fumarate reversible transport via symport
   Fumarate [extracellular space] + H+ [extracellular space] ⇌ Fumarate [cytosol] + H+ [cytosol]
   Genes: WP_075135306.1 or WP_075135772.1

22. D-galactose transport via ABC system, EC 3.6.3.17
   ATP [cytosol] + H2O [cytosol] + D-Galactose [extracellular space] → ADP [cytosol] + D-Galactose [cytosol] + H+ [cytosol] + Phosphate [cytosol]
   Genes: WP_075131465.1 and WP_075136405.1 and WP_084734736.1

23. D galactose transport in via proton symport
   D-Galactose [extracellular space] + H+ [extracellular space] → D-Galactose [cytosol] + H+ [cytosol]
   Genes: WP_075131868.1

24. D-glucose transport via ABC system, EC 3.6.3.17
   ATP [cytosol] + H2O [cytosol] + D-Glucose [extracellular space] → ADP [cytosol] + D-Glucose [cytosol] + H+ [cytosol] + Phosphate [cytosol]
   Genes: (WP_075131465.1 and WP_075136405.1 and WP_084734736.1) or (WP_075136190.1 and WP_075136191.1 and WP_075136192.1)

25. D-gluconate transport via proton symport, reversible
   D-Gluconate [extracellular space] + H+ [extracellular space] ⇌ D-Gluconate [cytosol] + H+ [cytosol]

26. D-glucuronate transport via proton symport, reversible
   D-Glucuronate [extracellular space] + H+ [extracellular space] ⇌ D-Glucuronate [cytosol] + H+ [cytosol]

27. L-glutamine transport via ABC system, EC 3.6.3.21
   ATP [cytosol] + H2O [cytosol] + L-Glutamine [extracellular space] → ADP [cytosol] + L-Glutamine [cytosol] + H+ [cytosol] + Phosphate [cytosol]
   Genes: (WP_075134421.1 and WP_075135337.1 and WP_075135411.1) or (WP_075130773.1 and WP_075135334.1 and WP_075135335.1 and WP_075138569.1)

28. L-glutamate transport via ABC system, EC 3.6.3.21
   ATP [cytosol] + H2O [cytosol] + L-Glutamate [extracellular space] → ADP [cytosol] + L-Glutamate [cytosol] + H+ [cytosol] + Phosphate [cytosol]
   Genes: WP_075135337.1 and WP_075135411.1

29. L glutamate transport via proton symport  reversible
   L-Glutamate [extracellular space] + H+ [extracellular space] ⇌ L-Glutamate [cytosol] + H+ [cytosol]
   Genes: WP_075135306.1

30. Glucan transport via ATP transporter
   ATP [cytosol] + H2O [cytosol] + Beta-1,3/1,4-glucan (Barley, n=6, Glc beta1->3,4 Glc) [extracellular space] → ADP [cytosol] + H+ [cytosol] + Phosphate [cytosol] + Beta-1,3/1,4-glucan (Barley, n=6, Glc beta1->3,4 Glc) [cytosol]

31. Glucan transport via ATP transporter
   ATP [cytosol] + H2O [cytosol] + Beta-1,3/1,4-glucan (Barley, n=4, Glc beta1->3,4 Glc) [extracellular space] → ADP [cytosol] + H+ [cytosol] + Phosphate [cytosol] + Beta-1,3/1,4-glucan (Barley, n=4, Glc beta1->3,4 Glc) [cytosol]

32. Na+/glutamate symport
   L-Glutamate [extracellular space] + Sodium [extracellular space] → L-Glutamate [cytosol] + Sodium [cytosol]
   Genes: WP_075135306.1

33. Glycine betaine transport via ABC system
   ATP [cytosol] + H2O [cytosol] + Glycine betaine [extracellular space] → ADP [cytosol] + Glycine betaine [cytosol] + H+ [cytosol] + Phosphate [cytosol]
   Genes: WP_075136709.1 and WP_075136710.1 and WP_075136711.1 and WP_075136712.1

34. Glycine betaine transport via proton symport, reversible
   Glycine betaine [extracellular space] + H+ [extracellular space] ⇌ Glycine betaine [cytosol] + H+ [cytosol]
   Genes: WP_075130784.1

35. Sn-Glycerol 3-phosphate transport via ABC system, EC 3.6.3.20
   ATP [cytosol] + H2O [cytosol] + Glycerol 3-phosphate [extracellular space] → ADP [cytosol] + Glycerol 3-phosphate [cytosol] + H+ [cytosol] + Phosphate [cytosol]
   Genes: WP_075130999.1 and WP_075131144.1 and WP_075137089.1

36. Glycerol-3-phosphate : phosphate antiporter
   Phosphate [cytosol] + Glycerol 3-phosphate [extracellular space] → Glycerol 3-phosphate [cytosol] + Phosphate [extracellular space]

37. Glycerol transport via uniport (facilitated diffusion)
   Glycerol [extracellular space] → Glycerol [cytosol]
   Genes: WP_075138347.1

38. Hexanesulfonate transport via ABC system
   ATP [cytosol] + H2O [cytosol] + Hexanesulfonate [extracellular space] → ADP [cytosol] + H+ [cytosol] + Phosphate [cytosol] + Hexanesulfonate [cytosol]
   Genes: WP_075132143.1 and WP_075132144.1 and WP_075132713.1

39. Hydroquinone transport inout via proton symport
   H+ [extracellular space] + Hydroquinone [extracellular space] ⇌ H+ [cytosol] + Hydroquinone [cytosol]

40. Inositol transport in via proton symport
   H+ [extracellular space] + Myo-Inositol [extracellular space] ⇌ H+ [cytosol] + Myo-Inositol [cytosol]

41. Isethionate transport via ABC system
   ATP [cytosol] + H2O [cytosol] + Isethionate [extracellular space] → ADP [cytosol] + H+ [cytosol] + Phosphate [cytosol] + Isethionate [cytosol]
   Genes: WP_075132143.1 and WP_075132144.1 and WP_075132713.1

42. Laminoribiose transport via ABC-transporter
   ATP [cytosol] + H2O [cytosol] + Laminaribiose [extracellular space] → ADP [cytosol] + H+ [cytosol] + Phosphate [cytosol] + Laminaribiose [cytosol]
   Genes: WP_075131465.1 and WP_075136405.1 and WP_084734736.1

43. L lysine transport out via proton antiport reversible
   L-Lysine [cytosol] + H+ [extracellular space] → H+ [cytosol] + L-Lysine [extracellular space]
   Genes: WP_075138529.1

44. D malate transport in via proton symport
   H+ [extracellular space] + D-Malate [extracellular space] → H+ [cytosol] + D-Malate [cytosol]

45. L malate reversible transport via proton symport
   H+ [extracellular space] + L-Malate [extracellular space] ⇌ H+ [cytosol] + L-Malate [cytosol]
   Genes: WP_075135306.1 or WP_075135772.1

46. Maltose transport via ABC system, EC 3.6.3.19
   ATP [cytosol] + H2O [cytosol] + Maltose [extracellular space] → ADP [cytosol] + H+ [cytosol] + Maltose [cytosol] + Phosphate [cytosol]
   Genes: (WP_075131465.1 and WP_075136405.1 and WP_084734736.1) or (WP_075136190.1 and WP_075136191.1 and WP_075136192.1) or (WP_075136322.1 and WP_075136323.1 and WP_075136324.1)

47. MALTHPabc
   ATP [cytosol] + H2O [cytosol] + Maltoheptaose [extracellular space] → ADP [cytosol] + H+ [cytosol] + Maltoheptaose [cytosol] + Phosphate [cytosol]
   Genes: WP_075136190.1 and WP_075136191.1 and WP_075136192.1

48. Maltotriose transport via ABC system, EC 3.6.3
   ATP [cytosol] + H2O [cytosol] + Maltotriose [extracellular space] → ADP [cytosol] + H+ [cytosol] + Maltotriose [cytosol] + Phosphate [cytosol]
   Genes: WP_075131465.1 and WP_075136405.1 and WP_084734736.1

49. Mannobiose transport via ABC transporter
   ATP [cytosol] + H2O [cytosol] + Mannobiose (beta-1,4) [extracellular space] → ADP [cytosol] + H+ [cytosol] + Phosphate [cytosol] + Mannobiose (beta-1,4) [cytosol]
   Genes: WP_075131975.1 and WP_075131976.1 and WP_075131977.1 and WP_075131978.1 and WP_075131979.1

50. Mannotriose transport via ABC transporter
   ATP [cytosol] + H2O [cytosol] + Mannotriose (beta-1,4) [extracellular space] → ADP [cytosol] + H+ [cytosol] + Phosphate [cytosol] + Mannotriose (beta-1,4) [cytosol]
   Genes: WP_075131975.1 and WP_075131976.1 and WP_075131977.1 and WP_075131978.1 and WP_075131979.1

51. Mannotetraose transport via ABC transporter
   ATP [cytosol] + H2O [cytosol] + Mannotetraose [extracellular space] → ADP [cytosol] + H+ [cytosol] + Phosphate [cytosol] + Mannotetraose [cytosol]
   Genes: WP_075131975.1 and WP_075131976.1 and WP_075131977.1 and WP_075131978.1 and WP_075131979.1

52. Melibiose transport via ABC system (import)
   ATP [cytosol] + H2O [cytosol] + Melibiose [extracellular space] → ADP [cytosol] + H+ [cytosol] + Melibiose [cytosol] + Phosphate [cytosol]
   Genes: WP_075131465.1 and WP_075136405.1 and WP_084734736.1

53. Magnesium transport in/out via permease (no H+)
   Magnesium [extracellular space] → Magnesium [cytosol]
   Genes: WP_075130854.1 or WP_084735352.1

54. Manganese transport via ABC system, EC 3.6.3.35
   ATP [cytosol] + H2O [cytosol] + Mn2+ [extracellular space] → ADP [cytosol] + H+ [cytosol] + Mn2+ [cytosol] + Phosphate [cytosol]
   Genes: WP_075135658.1

55. Manganese transport in via proton symport
   H+ [extracellular space] + Mn2+ [extracellular space] → H+ [cytosol] + Mn2+ [cytosol]
   Genes: WP_084734797.1

56. Molybdate transport via ABC system, EC 3.6.3.29
   ATP [cytosol] + H2O [cytosol] + Molybdate [extracellular space] → ADP [cytosol] + H+ [cytosol] + Molybdate [cytosol] + Phosphate [cytosol]

57. Methanesulfonate transport via ABC system
   ATP [cytosol] + H2O [cytosol] + Methanesulfonate [extracellular space] → ADP [cytosol] + H+ [cytosol] + Methanesulfonate [cytosol] + Phosphate [cytosol]
   Genes: WP_075132143.1 and WP_075132144.1 and WP_075132713.1

58. Sodium proton antiporter (H:NA is 2)
   Sodium [cytosol] + 2 H+ [extracellular space] → 2 H+ [cytosol] + Sodium [extracellular space]
   Genes: WP_075134636.1

59. Nitrate transport in via nitrite antiport
   Nitrite [cytosol] + Nitrate [extracellular space] → Nitrate [cytosol] + Nitrite [extracellular space]
   Genes: WP_075131098.1

60. O-antigen unit (O5) translocase
   H+ [periplasm] + Undecaprenyl diphosphate galactose-rhamnose-mannose-abequose-acetyl [cytosol] → H+ [cytosol] + Undecaprenyl diphosphate galactose-rhamnose-mannose-abequose-acetyl [periplasm]

61. O-antigen unit (O5) translocase
   Undecaprenyl diphosphate galactose-rhamnose-mannose-abequose-acetyl [periplasm] → Undecaprenyl diphosphate galactose-rhamnose-mannose-abequose-acetyl [extracellular space]

62. Pdima translocase
   Phthiocerol dimycocerosate A (Mtb) [cytosol] → Phthiocerol dimycocerosate A (Mtb) [extracellular space]
   Genes: WP_075133029.1

63. Phosphate transport via ABC system, EC 3.6.3.27
   ATP [cytosol] + H2O [cytosol] + Phosphate [extracellular space] → ADP [cytosol] + H+ [cytosol] + 2 Phosphate [cytosol]
   Genes: WP_075134516.1

64. Ppdima translocase
   Phenol phthiocerol dimycocerosate (Mtb) [cytosol] → Phenol phthiocerol dimycocerosate (Mtb) [extracellular space]
   Genes: WP_075133029.1

65. L-proline transport via ABC system
   ATP [cytosol] + H2O [cytosol] + L-Proline [extracellular space] → ADP [cytosol] + H+ [cytosol] + Phosphate [cytosol] + L-Proline [cytosol]
   Genes: WP_075136709.1 and WP_075136710.1 and WP_075136711.1 and WP_075136712.1

66. D-ribose transport via ABC system, EC 3.6.3.17
   ATP [cytosol] + H2O [cytosol] + D-Ribose [extracellular space] → ADP [cytosol] + H+ [cytosol] + Phosphate [cytosol] + D-Ribose [cytosol]
   Genes: (WP_075131073.1 and WP_075131904.1 and WP_084734739.1) or (WP_075136190.1 and WP_075136191.1 and WP_075136192.1) or (WP_075132394.1 and WP_075132395.1 and WP_075132396.1 and WP_075132397.1)

67. L-serine transport via ABC system (periplasm)
   ATP [cytosol] + H2O [cytosol] + L-Serine [periplasm] → ADP [cytosol] + H+ [cytosol] + Phosphate [cytosol] + L-Serine [cytosol]
   Genes: WP_075132526.1 and WP_075132528.1 and WP_075132529.1 and WP_075132530.1 and WP_084734795.1

68. SKMt2
   H+ [extracellular space] + Shikimate [extracellular space] ⇌ H+ [cytosol] + Shikimate [cytosol]
   Genes: WP_075137842.1

69. Spermidine transport in via proton symport
   H+ [periplasm] + Spermidine [periplasm] → H+ [cytosol] + Spermidine [cytosol]

70. Sulfur diffusion
   Sulfur [extracellular space] ⇌ Sulfur [cytosol]
   Genes: none (spontaneous)

71. Sulfoacetate transport via ABC system
   ATP [cytosol] + H2O [cytosol] + Sulfoacetate [extracellular space] → ADP [cytosol] + H+ [cytosol] + Phosphate [cytosol] + Sulfoacetate [cytosol]
   Genes: WP_075132143.1 and WP_075132144.1 and WP_075132713.1

72. Sulfate transport via ABC system, EC 3.6.3.25
   ATP [cytosol] + H2O [cytosol] + Sulfate [extracellular space] → ADP [cytosol] + H+ [cytosol] + Phosphate [cytosol] + Sulfate [cytosol]
   Genes: WP_075135116.1

73. Tartrate/succinate antiporter
   Succinate [cytosol] + L-tartrate [extracellular space] ⇌ L-tartrate [cytosol] + Succinate [extracellular space]

74. Taurine transport via ABC system, EC 3.6.3.36
   ATP [cytosol] + H2O [cytosol] + Taurine [extracellular space] → ADP [cytosol] + H+ [cytosol] + Phosphate [cytosol] + Taurine [cytosol]
   Genes: (WP_075132143.1 and WP_075132144.1 and WP_075132713.1) or (WP_075135319.1 and WP_075136228.1 and WP_084735354.1)

75. Thiamine transport via ABC system
   ATP [cytosol] + H2O [cytosol] + Thiamin [extracellular space] → ADP [cytosol] + H+ [cytosol] + Phosphate [cytosol] + Thiamin [cytosol]
   Genes: WP_075136137.1 and WP_075136138.1 and WP_075137857.1

76. L threonine reversible transport via proton symport
   H+ [extracellular space] + L-Threonine [extracellular space] ⇌ H+ [cytosol] + L-Threonine [cytosol]
   Genes: WP_084735277.1

77. Trehalose  transport via ABC system
   ATP [cytosol] + H2O [cytosol] + Trehalose [extracellular space] → ADP [cytosol] + H+ [cytosol] + Phosphate [cytosol] + Trehalose [cytosol]
   Genes: WP_075136190.1 and WP_075136191.1 and WP_075136192.1

78. Thiosulfate transport via ABC system, EC 3.6.3.25
   ATP [cytosol] + H2O [cytosol] + Thiosulfate [extracellular space] → ADP [cytosol] + H+ [cytosol] + Phosphate [cytosol] + Thiosulfate [cytosol]
   Genes: WP_075135116.1

79. Urate permease
   H+ [extracellular space] + Urate [extracellular space] ⇌ H+ [cytosol] + Urate [cytosol]

80. Xylotriose ABC transport
   ATP [cytosol] + H2O [cytosol] + Xylotriose [extracellular space] → ADP [cytosol] + H+ [cytosol] + Phosphate [cytosol] + Xylotriose [cytosol]

81. D-xylose transport via ABC system
   ATP [cytosol] + H2O [cytosol] + D-Xylose [extracellular space] → ADP [cytosol] + H+ [cytosol] + Phosphate [cytosol] + D-Xylose [cytosol]
   Genes: (WP_075131481.1 and WP_075132328.1 and WP_075134498.1) or (WP_075131580.1 and WP_075132387.1 and WP_075132388.1) or (WP_075136190.1 and WP_075136191.1 and WP_075136192.1)

82. Oligo-xylan ABC transport
   ATP [cytosol] + H2O [cytosol] + Xylan (4 backbone units, 1 glcur side chain) [extracellular space] → ADP [cytosol] + H+ [cytosol] + Phosphate [cytosol] + Xylan (4 backbone units, 1 glcur side chain) [cytosol]

83. Xylobiose ABC transport
   ATP [cytosol] + H2O [cytosol] + Xylobiose [extracellular space] → ADP [cytosol] + H+ [cytosol] + Phosphate [cytosol] + Xylobiose [cytosol]

84. D-xylose transport in via proton symport
   H+ [extracellular space] + D-Xylose [extracellular space] → H+ [cytosol] + D-Xylose [cytosol]
   Genes: WP_075137811.1

85. Copper transport via ABC system, EC 3.6.3.4
   ATP [cytosol] + H2O [cytosol] + Cu2+ [extracellular space] → ADP [cytosol] + Cu2+ [cytosol] + H+ [cytosol] + Phosphate [cytosol]
   Genes: WP_075133015.1

86. Copper export via ATPase, EC 3.6.3.4
   ATP [cytosol] + Cu2+ [cytosol] + H2O [cytosol] → ADP [cytosol] + H+ [cytosol] + Phosphate [cytosol] + Cu2+ [extracellular space]
   Genes: WP_075132916.1 or WP_075133015.1 or WP_075136821.1

87. Potassium ABC transporter, EC 3.6.3.12
   ATP [cytosol] + H2O [cytosol] + Potassium [extracellular space] → ADP [cytosol] + H+ [cytosol] + Potassium [cytosol] + Phosphate [cytosol]
   Genes: WP_075136242.1 and WP_075136243.1 and WP_075136244.1

88. NAKtr
   Potassium [cytosol] + Sodium [extracellular space] → Sodium [cytosol] + Potassium [extracellular space]
   Genes: WP_075138161.1

89. Zinc transport out via antiport
   Zinc [cytosol] + H+ [extracellular space] + Potassium [extracellular space] → H+ [cytosol] + Potassium [cytosol] + Zinc [extracellular space]
   Genes: WP_075135374.1

90. Zinc transport via ABC system, EC 3.6.3.5
   ATP [cytosol] + H2O [cytosol] + Zinc [extracellular space] → ADP [cytosol] + H+ [cytosol] + Phosphate [cytosol] + Zinc [cytosol]
   Genes: WP_075135658.1

Genes: WP_075131862.1, WP_075132143.1, WP_075132144.1, WP_075132713.1, WP_075136927.1, WP_075131975.1, WP_075131976.1, WP_075131977.1, WP_075131978.1, WP_075131979.1, WP_075136709.1, WP_075136710.1, WP_075136711.1, WP_075136712.1, WP_075130854.1, WP_075133015.1, WP_075132916.1, WP_075136821.1, WP_075136128.1, WP_075136129.1, WP_075136130.1, WP_075136218.1, WP_075138150.1, WP_075134958.1, WP_075138131.1, WP_075138132.1, WP_075135306.1, WP_075135772.1, WP_075131465.1, WP_075136405.1, WP_084734736.1, WP_075131868.1, WP_075136190.1, WP_075136191.1, WP_075136192.1, WP_075134421.1, WP_075135337.1, WP_075135411.1, WP_075130773.1, WP_075135334.1, WP_075135335.1, WP_075138569.1, WP_075130784.1, WP_075130999.1, WP_075131144.1, WP_075137089.1, WP_075138347.1, WP_075136242.1, WP_075136243.1, WP_075136244.1, WP_075138529.1, WP_075136322.1, WP_075136323.1, WP_075136324.1, WP_084735352.1, WP_075135658.1, WP_084734797.1, WP_075138161.1, WP_075134636.1, WP_075131098.1, WP_075133029.1, WP_075134516.1, WP_075131073.1, WP_075131904.1, WP_084734739.1, WP_075132394.1, WP_075132395.1, WP_075132396.1, WP_075132397.1, WP_075132526.1, WP_075132528.1, WP_075132529.1, WP_075132530.1, WP_084734795.1, WP_075137842.1, WP_075135116.1, WP_075135319.1, WP_075136228.1, WP_084735354.1, WP_075136137.1, WP_075136138.1, WP_075137857.1, WP_084735277.1, WP_075131481.1, WP_075132328.1, WP_075134498.1, WP_075131580.1, WP_075132387.1, WP_075132388.1, WP_075137811.1, WP_075135374.1

Subsystem: Transport